PIK3R5: predicted functional interactions
Reactome functional interaction network. Organism: Homo sapiens.

PIK3R5 has a predicted functional interaction (classifier score) with C1QC (0.89), CCR1 (0.90), CCR2 (0.89), CCR5 (0.90), CD2 (0.89), CD48 (0.90), CD84 (0.92), CSF1R (0.88), FPR1 (0.92), FPR3 (0.91), GPR65 (0.89), HCLS1 (0.88), HLA-DPB1 (0.89), IGSF6 (0.89), IL2RG (0.88), IRF8 (0.90), LCP2 (0.91), LILRB2 (0.90), LY86 (0.88), P2RY10 (0.88), P2RY13 (0.90), PIK3R6 (0.92), SLAMF1 (0.89), SLAMF6 (0.94), SLAMF8 (0.90), TNFSF8 (0.93), WAS (0.95).